UMP biosynthesis via de novo pathway in Basidiobolus meristosporus CBS 931.73

Class: Pyrimidine metabolism. Proteins placed by automatic annotation (unreviewed entries).

Sub-pathway: orotate from (S)-dihydroorotate (quinone route)
Step 1 of 1: dihydroorotate dehydrogenase (quinone) (EC 1.3.5.2). Genes: K493DRAFT_228252 (A0A1Y1XZX4)
  (S)-dihydroorotate + a quinone = orotate + a quinol [RHEA:30187]

Sub-pathway: UMP from orotate
Step 2 of 2: orotidine-5'-phosphate decarboxylase (EC 4.1.1.23). Genes: K493DRAFT_318060 (A0A1Y1XX56)
  orotidine 5'-phosphate + H(+) = UMP + CO2 [RHEA:11596]

Not placed at a step:
Member: dihydroorotate oxidase (fumarate) (EC 1.3.98.1). Genes: K493DRAFT_319838 (A0A1Y1XKB6)
  (S)-dihydroorotate + fumarate = orotate + succinate [RHEA:30059]
Other members. Genes: K493DRAFT_310505 (A0A1Y1Z964), K493DRAFT_310051 (A0A1Y1ZC13)
